Organism: Physcomitrium patens
Source: MapMan bin assignment (PLAZA 5.0)

Genes assigned to this bin (3):
- LOC112275078 (protein mago nashi homolog)
- Pp3c1_16390
- LOC112294128 (protein mago nashi homolog)

MapMan bin: Protein biosynthesis > mRNA quality control > Exon Junction complex (EJC) > core components > component Magoh
Identifier: 17.3.1.1.2
Parent bin: Protein biosynthesis > mRNA quality control > Exon Junction complex (EJC) > core components
